L-methionine biosynthesis via de novo pathway in Staphylococcus intermedius NCTC 11048

Class: Amino-acid biosynthesis. Proteins placed by automatic annotation (unreviewed entries).

Sub-pathway: L-homoserine from L-aspartate
Step 1 of 3: aspartate kinase (EC 2.7.2.4). Genes: thrA (NCTC11048_01905, A0A380G9A0)
  L-aspartate + ATP = 4-phospho-L-aspartate + ADP [RHEA:23776]
Step 2 of 3: aspartate-semialdehyde dehydrogenase (EC 1.2.1.11). Genes: asd (NCTC11048_01857, A0A380G9Z6)
  L-aspartate 4-semialdehyde + phosphate + NADP(+) = 4-phospho-L-aspartate + NADPH + H(+) [RHEA:24284]
Step 3 of 3: homoserine dehydrogenase (EC 1.1.1.3). Genes: hom (NCTC11048_01904, A0A380G8J5)
  L-homoserine + NADP(+) = L-aspartate 4-semialdehyde + NADPH + H(+) [RHEA:15761]

Sub-pathway: L-methionine from L-homocysteine (MetE route)
Step 1 of 1: 5-methyltetrahydropteroyltriglutamate--homocysteine S-methyltransferase (EC 2.1.1.14). Genes: metE (NCTC11048_00368, A0A380G548)
  5-methyltetrahydropteroyltri-L-glutamate + L-homocysteine = tetrahydropteroyltri-L-glutamate + L-methionine [RHEA:21196]
